Carbohydrate metabolism > sucrose metabolism > degradation > hexokinase
Ceratophyllum demersum, MapMan bin assignment (PLAZA 5.0)

Identifier: 3.1.4.3
Parent bin: Carbohydrate metabolism > sucrose metabolism > degradation

Genes assigned to this bin (5):
- CDE05G2346
- CDE01G0088
- CDE05G1812
- CDE12G0206
- CDE02G2047
